Organism: Anseranas semipalmata. Proteins placed by automatic annotation (unreviewed entries).

Sub-pathway: kynurenate from L-kynurenine
Step 1 of 2: kynurenine--oxoglutarate transaminase (EC 2.6.1.7); cysteine-S-conjugate beta-lyase (EC 4.4.1.13); kynurenine--glyoxylate transaminase (EC 2.6.1.63). Genes: Kyat3 (ANSSEM_R11808, A0A7K9VHH6)
  L-kynurenine + 2-oxoglutarate = kynurenate + L-glutamate + H2O [RHEA:65560]
  an S-substituted L-cysteine + H2O = a thiol + pyruvate + NH4(+) [RHEA:18121]
  L-kynurenine + glyoxylate = kynurenate + glycine + H2O [RHEA:65896]
  3-hydroxy-L-kynurenine + glyoxylate = xanthurenate + glycine + H2O [RHEA:65900]

Pathway: L-kynurenine degradation (amino-acid degradation) in Anseranas semipalmata.
